A KEGG organism pathway
Organism: Paramacrobiotus metropolitanus (Eukaryotes > Animals > other Ecdysozoa > Tardigrades)
The steps and any description are KEGG's general ones. This genome's genes are matched to them by orthology.
Only part of this genome's gene assignments is listed here.

Reaction sequence 1:
(1) Triacylglycerol => 1,2-Diacyl-sn-glycerol. Triacylglycerol + H2O <=> 1,2-Diacyl-sn-glycerol + Fatty acid (R02250, EC 3.1.1.3). Catalysed by bile salt-stimulated lipase: 129582691; pancreatic triacylglycerol lipase: 129596116; pancreatic lipase-related protein 1: 129590063; patatin-like phospholipase domain-containing protein 2: 129593821.
(2) 1,2-Diacyl-sn-glycerol => 1-Acylglycerol. 1,2-Diacyl-sn-glycerol + H2O <=> 1-Acylglycerol + Fatty acid (R02687, EC 3.1.1.3). Catalysed by bile salt-stimulated lipase: 129582691; pancreatic triacylglycerol lipase: 129596116; pancreatic lipase-related protein 1: 129590063; patatin-like phospholipase domain-containing protein 2: 129593821.
(3) 1-Acylglycerol => Glycerol. 1-Acylglycerol + H2O <=> Glycerol + Fatty acid (R01351, EC 3.1.1.23). Catalysed by acylglycerol lipase: 129597115, 129599199; abhydrolase domain-containing protein 16A: 129586156, 129589792.

Reaction sequence 2 (genes listed for only part of it):
(1) sn-Glycerol 3-phosphate => 1-Acyl-sn-glycerol 3-phosphate. Reaction R00851.
(2) 1-Acyl-sn-glycerol 3-phosphate => Phosphatidate. Phosphatidate + CoA <=> 1-Acyl-sn-glycerol 3-phosphate + Acyl-CoA (R02241, EC 2.3.1.51). Catalysed by lysophosphatidate acyltransferase: 129582322; lysocardiolipin and lysophospholipid acyltransferase: 129602585; lysophospholipid acyltransferase 1/2: 129593090; lysophosphatidic acid acyltransferase / lysophosphatidylinositol acyltransferase: 129589267; lysophosphatidiate acyltransferase: 129597059.
(3) Phosphatidate => 1,2-Diacyl-sn-glycerol. Phosphatidate + H2O <=> 1,2-Diacyl-sn-glycerol + Orthophosphate (R02239, EC 3.1.3.4). Catalysed by phospholipid phosphatase: 129594735; phosphatidate phosphatase LPIN: 129593482.
(4) 1,2-Diacyl-sn-glycerol => Triacylglycerol. Triacylglycerol + CoA <=> 1,2-Diacyl-sn-glycerol + Acyl-CoA (R02251, EC 2.3.1.20). Catalysed by diacylglycerol O-acyltransferase 1: 129592061.

Further reactions:
Glycerol => sn-Glycerol 3-phosphate. ATP + Glycerol <=> ADP + sn-Glycerol 3-phosphate (R00847, EC 2.7.1.30). Catalysed by glycerol kinase: 129583506.
1-Acylglycerol => 1-Acyl-sn-glycerol 3-phosphate. ATP + 1-Acylglycerol <=> ADP + 1-Acyl-sn-glycerol 3-phosphate (R02757, EC 2.7.1.94). Catalysed by acylglycerol kinase: 129580973.
1-Acylglycerol => 1,2-Diacyl-sn-glycerol. Acyl-CoA + 1-Acylglycerol <=> CoA + 1,2-Diacyl-sn-glycerol (R03755, EC 2.3.1.22). Catalysed by 2-acylglycerol O-acyltransferase 2: 129581011, 129585605, 129586554, 129594475, 129596391; 2-acylglycerol O-acyltransferase 1: 129601161.
1,2-Diacyl-sn-glycerol => Phosphatidate. ATP + 1,2-Diacyl-sn-glycerol <=> ADP + Phosphatidate (R02240, EC 2.7.1.107). Catalysed by diacylglycerol kinase (ATP): 129583641, 129593459.
1-Acylglycerol => 1,2-Diacyl-sn-glycerol. 2,3-Dehydroacyl-CoA + 1-Acylglycerol <=> CoA + 1,2-Diacyl-sn-glycerol (R03756, EC 2.3.1.22). Catalysed by 2-acylglycerol O-acyltransferase 2: 129581011, 129585605, 129586554, 129594475, 129596391; 2-acylglycerol O-acyltransferase 1: 129601161.
Glycerone => Glycerone phosphate. ATP + Glycerone <=> ADP + Glycerone phosphate (R01011, EC 2.7.1.29). Catalysed by triose/dihydroxyacetone kinase / FAD-AMP lyase (cyclizing): 129591263.
Glycerol <=> D-Glyceraldehyde. Glycerol + NAD+ <=> D-Glyceraldehyde + NADH + H+ (R01036, EC 1.1.1.21). Catalysed by aldehyde reductase: 129585318, 129589061, 129598525.
D-Glyceraldehyde <=> D-Glycerate. D-Glyceraldehyde + NAD+ + H2O <=> D-Glycerate + NADH + H+ (R01752, EC 1.2.1.3). Catalysed by aldehyde dehydrogenase (NAD+): 129580640, 129587475, 129599499; aldehyde dehydrogenase family 7 member A1: 129588910.
Glycerol <=> D-Glyceraldehyde. Glycerol + NADP+ <=> D-Glyceraldehyde + NADPH + H+ (R01041, EC 1.1.1.2, 1.1.1.21). Catalysed by alcohol dehydrogenase (NADP+): 129584494, 129584749, 129593141; aldehyde reductase: 129585318, 129589061, 129598525.

Name of this pathway: Glycerolipid metabolism - Paramacrobiotus metropolitanus
KEGG pathway pmeo00561
Class: Metabolism > Lipid metabolism

Modules complete in this genome:
Acylglycerol degradation (M00098)
